Pathogenic Escherichia coli infection - Delphinus delphis (saddleback dolphin)
KEGG pathway ddp05130
Organism: Delphinus delphis (saddleback dolphin) (Eukaryotes > Animals > Mammals > Artiodactyla)
Derived from the reference map by orthology, which does not show that the pathway is active here.
Class: Human Diseases > Infectious disease: bacterial

## Interactions and regulation (reference wiring, genes placed by orthology)
  Key: -> activation, -| inhibition, => induced expression, =| repressed expression, --- binding, -+- dissociation, ..> indirect effect, -/- lost interaction, ... state change.
  132421205 [IGH] -> FCGR2A
  FCGR2A -> RAC1 (indirect effect)
  RAC1 -> the complex of WASF1/WASF2/WASF3 + ABI1 + NCKAP1/NCKAP1L + CYFIP2/CYFIP1 + BRK1
  SRC -> FCGR2A (phosphorylation)
  CYTH1 group (CYTH1, CYTH2, CYTH4, CYTH3) -> ARF6
  ARF6 -> ARF1/132414886 [ARF1_2]
  ARF1/132414886 [ARF1_2] -> the complex of WASF1/WASF2/WASF3 + ABI1 + NCKAP1/NCKAP1L + CYFIP2/CYFIP1 + BRK1
  ARHGEF1 -> RHOA; CDC42
  CDC42 -> ACTG1/ACTB/132439203 [ACTB_G1] (indirect effect)
  RHOA -> ACTG1/ACTB/132439203 [ACTB_G1] (indirect effect)
  WASF1/WASF2/WASF3 -> ACTR2 group (ACTR2, ACTR3, ACTR3B, ARPC5L, ARPC5, ARPC4, ARPC3, ARPC1B, ARPC1A, ARPC2)
  ACTR2 group -> ACTG1/ACTB/132439203 [ACTB_G1]
  MYO1D group (MYO1D, MYO1C, MYO1E, MYO1F, MYO1B, MYO1G, MYO1A, MYO1H, MYO5C, MYO5A, MYO5B, MYO6, MYO10, MYH10, MYH14, MYH9, MYH11) --- ACTG1/ACTB/132439203 [ACTB_G1]
  RAC1 -> WASF2
  WASF2 -> ACTR2 group
  F2 -> LPAR1 group (LPAR1, LPAR2, LPAR4, LPAR5, F2R)
  LPAR1 group -> GNA12/GNA13
  GNA12/GNA13 -> ARHGEF1/ARHGEF11/ARHGEF12
  ARHGEF1/ARHGEF11/ARHGEF12 -> RHOA
  RHOA -> ROCK1/ROCK2
  1-Acyl-sn-glycerol 3-phosphate -> LPAR1 group
  NHERF1 -> EZR
  EZR -> RHOA (indirect effect)
  TUBAL3 group (TUBAL3, TUBA8, 132428350 [TUBA], 132428769 [TUBA], 132433649 [TUBA], 132433650 [TUBA], 132433651 [TUBA], 132436074 [TUBA], 132436079 [TUBA]) -| ARHGEF2
  ARHGEF2 -> RHOA
  CDC42 -> WASL
  WASL -> ACTR2 group
  TUBB4A group (TUBB4A, TUBB4B, TUBB, TUBB6, TUBB1, 132416269 [TUBB], 132432868 [TUBB], 132432869 [TUBB]) -| ARHGEF2
  IL1B -> IL1R1
  IL1R1 -> the complex of MYD88 + TIRAP
  PTPN6/PTPN11/132425974 [PTPN11] -| TRAF6
  TRAF6 -> the complex of TAB1/TAB2 + MAP3K7
  the complex of TAB1/TAB2 + MAP3K7 -> the complex of IKBKB + CHUK + IKBKG (phosphorylation)
  the complex of TAB1/TAB2 + MAP3K7 -> MAPK1/MAPK3; MAPK9/MAPK8; MAPK13 group (MAPK13, MAPK14, MAPK12, MAPK11) (indirect effect)
  the complex of IKBKB + CHUK + IKBKG phosphorylates NFKBIA/NFKBIB
  NFKBIA/NFKBIB -+- the complex of RELA + NFKB1
  the complex of RELA + NFKB1 => TNF; IL1B; IL6; CXCL8
  MAPK9/MAPK8 -> FOS/JUN (phosphorylation)
  FOS/JUN => TNF; IL1B; IL6; CXCL8
  MAPK1/MAPK3 -> FOS/JUN (phosphorylation)
  MAPK13 group -> FOS/JUN (phosphorylation)
  NCK1 -> WIPF2/WIPF1/WIPF3
  WIPF2/WIPF1/WIPF3 -> WASL
  Lipopolysaccharide -> TLR4
  TLR4 -> the complex of MYD88 + TIRAP
  TLR5 -> MYD88
  MYD88 -> IRAK4
  IRAK4 -> TRAF6
  TNF -> TNFRSF1A
  TNFRSF1A -> TRADD; the complex of FADD + TRADD
  TRADD -> TRAF2
  TRAF2 -> RIPK1
  RIPK1 -> the complex of TAB1/TAB2 + MAP3K7
  the complex of FADD + TRADD -> CASP8
  CASP8 -> CASP3; CASP7
  GAPDH -> TRAF2
  TNFSF10 -> 132427551 [TNFRSF10A_B]/132427552 [TNFRSF10A_B]
  132427551 [TNFRSF10A_B]/132427552 [TNFRSF10A_B] -> FADD
  FADD -> CASP8
  FASLG -> FAS
  FAS -> FADD
  TMBIM6 -| BAK1; BAX
  BAX -> 132424235 [CYC] (indirect effect)
  132424235 [CYC] -> CASP9
  CASP9 -> CASP3; CASP7
  BAK1 -> 132424235 [CYC] (indirect effect)
  ABCF2 -| CASP9 (indirect effect)
  NLRP3 -> 132428987 [CASP1]
  132428987 [CASP1] -> IL18; IL1B

## Genes
  GAPDH (132433444): (RefSeq) glyceraldehyde-3-phosphate dehydrogenase [K00134; EC 1.2.1.12]
  F2 (132429910): (RefSeq) prothrombin [K01313; EC 3.4.21.5]
  132428987: caspase-1 [K01370; EC 3.4.22.36]
  BAX (132416829): apoptosis regulator BAX [K02159]
  CASP3 (132417611): (RefSeq) caspase-3 isoform X1 [K02187; EC 3.4.22.56]
  FADD (132430152): FAS-associated death domain protein [K02373]
  NFKB1 (132425770): nuclear factor NF-kappa-B p105 subunit [K02580]
  NFKBIB (132416964): NF-kappa-B inhibitor beta [K02581]
  RIPK1 (132432871): (RefSeq) receptor-interacting serine/threonine-protein kinase 1 [K02861; EC 2.7.11.1]
  TNF (132431776): tumor necrosis factor [K03156]
  TNFRSF1A (132433434): tumor necrosis factor receptor superfamily member 1A isoform X1 [K03158]
  TRADD (132415941): tumor necrosis factor receptor type 1-associated DEATH domain protein [K03171]
  TRAF2 (132426910): (RefSeq) TNF receptor-associated factor 2 [K03173; EC 2.3.2.27]
  TRAF6 (132429876): (RefSeq) TNF receptor-associated factor 6 isoform X1 [K03175; EC 2.3.2.27]
  F2R (132423487): coagulation factor II (thrombin) receptor [K03914]
  LPAR4 (132418324): lysophosphatidic acid receptor 4 [K04275]
  LPAR1 (132426545): lysophosphatidic acid receptor 1 [K04289]
  LPAR2 (132421822): lysophosphatidic acid receptor 2 [K04291]
  GNA12 (132438375): guanine nucleotide-binding protein subunit alpha-12 [K04346]
  MAPK1 (132436061): (RefSeq) mitogen-activated protein kinase 1 isoform X1 [K04371; EC 2.7.11.24]
  MAPK3 (132438124): (RefSeq) mitogen-activated protein kinase 3 [K04371; EC 2.7.11.24]
  FOS (132420103): proto-oncogene protein c-fos [K04379]
  IL1R1 (132435177): interleukin-1 receptor type 1 isoform X1 [K04386]
  FASLG (132423616): tumor necrosis factor ligand superfamily member 6 isoform X1 [K04389]
  FAS (132439821): tumor necrosis factor receptor superfamily member 6 [K04390]
  RAC1 (132438343): Ras-related C3 botulinum toxin substrate 1 [K04392]
  CDC42 (132428201): (RefSeq) cell division control protein 42 homolog isoform X1 [K04393]
  CASP7 (132439593): (RefSeq) caspase-7 [K04397; EC 3.4.22.60]
  CASP8 (132428440): (RefSeq) caspase-8 isoform X1 [K04398; EC 3.4.22.61]
  CASP9 (132427374): (RefSeq) caspase-9 isoform X1 [K04399; EC 3.4.22.62]
  TAB1 (132434091): TAK1-binding protein 1 [K04403]
  TAB2 (132436859): TAK1-binding protein 2 [K04404]
  PAK1 (132429652): (RefSeq) serine/threonine-protein kinase PAK 1 [K04409; EC 2.7.11.1]
  PAK2 (132424799): (RefSeq) serine/threonine-protein kinase PAK 2 [K04410; EC 2.7.11.1]
  MAP3K7 (132437051): (RefSeq) mitogen-activated protein kinase kinase kinase 7 isoform X1 [K04427; EC 2.7.11.25]
  MAPK9 (132423002): (RefSeq) mitogen-activated protein kinase 9 isoform X1 [K04440; EC 2.7.11.24]
  MAPK8 (132439873): (RefSeq) mitogen-activated protein kinase 8 isoform X1 [K04440; EC 2.7.11.24]
  MAPK13 (132432049): (RefSeq) mitogen-activated protein kinase 13 isoform X1 [K04441; EC 2.7.11.24]
  MAPK14 (132432051): (RefSeq) mitogen-activated protein kinase 14 isoform X1 [K04441; EC 2.7.11.24]
  MAPK12 (132434173): (RefSeq) mitogen-activated protein kinase 12 isoform X1 [K04441; EC 2.7.11.24]
  MAPK11 (132434174): (RefSeq) mitogen-activated protein kinase 11 isoform X1 [K04441; EC 2.7.11.24]
  JUN (132432422): transcription factor AP-1 [K04448]
  CHUK (132439705): (RefSeq) inhibitor of nuclear factor kappa-B kinase subunit alpha isoform X1 [K04467; EC 2.7.11.10]
  RHOA (132432289): Ras homolog gene family, member A [K04513]
  ROCK1 (132436174): (RefSeq) rho-associated protein kinase 1 isoform X1 [K04514; EC 2.7.11.39]
  IL1B (132435596): interleukin-1 beta isoform X1 [K04519]
  GNA13 (132414519): guanine nucleotide-binding protein subunit alpha-13 [K04639]
  TNFSF10 (132424927): tumor necrosis factor ligand superfamily member 10 isoform X1 [K04721]
  132427551: tumor necrosis factor receptor superfamily member 10A/B [K04722]
  132427552: tumor necrosis factor receptor superfamily member 10A/B [K04722]
  MYD88 (132432157): myeloid differentiation primary response protein MyD88 [K04729]
  IRAK4 (132433611): (RefSeq) interleukin-1 receptor-associated kinase 4 isoform X1 [K04733; EC 2.7.11.1]
  NFKBIA (132420335): NF-kappa-B inhibitor alpha [K04734]
  RELA (132430078): transcription factor p65 [K04735]
  TIRAP (132429423): toll-interleukin 1 receptor (TIR) domain-containing adaptor protein [K05403]
  IL6 (132430623): interleukin-6 isoform X1 [K05405]
  IL18 (132428967): interleukin-18 [K05482]
  BAIAP2 (132414712): BAI1-associated protein 2 [K05627]
  ACTG1 (132414321): (RefSeq) actin, cytoplasmic 2 [K05692]
  ACTB (132438365): (RefSeq) actin, cytoplasmic 1 [K05692]
  132439203: actin, cytoplasmic 1-like [K05692]
  PTPN6 (132434401): (RefSeq) tyrosine-protein phosphatase non-receptor type 6 isoform X1 [K05697; EC 3.1.3.48]
  FYN (132436982): (RefSeq) tyrosine-protein kinase Fyn isoform X1 [K05703; EC 2.7.10.2]
  SRC (132437567): (RefSeq) proto-oncogene tyrosine-protein kinase Src isoform X1 [K05704; EC 2.7.10.2]
  ITGB1 (132421058): integrin beta 1 [K05719]
  PAK3 (132418540): (RefSeq) serine/threonine-protein kinase PAK 3 [K05733; EC 2.7.11.1]
  WASF2 (132428873): WAS protein family, member 2 [K05748]
  CYFIP2 (132423102): cytoplasmic FMR1 interacting protein [K05749]
  CYFIP1 (132428725): cytoplasmic FMR1 interacting protein [K05749]
  NCKAP1 (132428511): NCK-associated protein 1 [K05750]
  NCKAP1L (132433747): NCK-associated protein 1 [K05750]
  BRK1 (132432506): chromosome 3 open reading frame 10 [K05752]
  WASF1 (132436996): WAS protein family, member 1 [K05753]
  ARPC5L (132427074): actin related protein 2/3 complex, subunit 5 [K05754]
  ARPC5 (132440219): actin related protein 2/3 complex, subunit 5 [K05754]
  ARPC4 (132432496): actin related protein 2/3 complex, subunit 4 [K05755]
  ARPC3 (132436463): actin related protein 2/3 complex, subunit 3 [K05756]
  ARPC1B (132438326): actin related protein 2/3 complex, subunit 1A/1B [K05757]
  ARPC1A (132438327): actin related protein 2/3 complex, subunit 1A/1B [K05757]
  ARPC2 (132428377): actin related protein 2/3 complex, subunit 2 [K05758]
  WASF3 (132413706): WAS protein family, member 3 [K06083]
  CLDN10 (132413958): claudin [K06087]
  CLDN7 (132415212): claudin [K06087]
  132417586: claudin [K06087]
  CLDN23 (132417605): claudin [K06087]
  CLDN2 (132417952): claudin [K06087]
  CLDN19 (132420142): claudin [K06087]
  CLDN14 (132423958): claudin [K06087]
  CLDN8 (132423989): claudin [K06087]
  CLDN17 (132423990): claudin [K06087]
  CLDN16 (132424145): claudin [K06087]
  CLDN11 (132424209): claudin [K06087]
  CLDN18 (132424258): claudin [K06087]
  CLDN1 (132424828): claudin [K06087]
  CLDN25 (132428960): claudin [K06087]
  CLDN12 (132431055): claudin [K06087]
  CLDN5 (132436560): claudin [K06087]
  CLDN20 (132437222): claudin [K06087]
  CLDN4 (132438231): claudin [K06087]
  CLDN3 (132438233): claudin [K06087]
  CLDN9 (132438737): claudin [K06087]
  CLDN6 (132438738): claudin [K06087]
  CLDN15 (132438868): claudin [K06087]
  OCLN (132423517): occludin [K06088]
  HCLS1 (132424727): cortactin [K06106]
  CTTN (132430156): cortactin [K06106]
  ABCF2 (132431307): ATP-binding cassette, subfamily F, member 2 [K06185]
  FCGR2A (132438842): low affinity immunoglobulin gamma Fc receptor II-a [K06472]
  ABL1 (132426990): (RefSeq) tyrosine-protein kinase ABL1 isoform X1 [K06619; EC 2.7.10.2]
  132421205: immunoglobulin heavy chain [K06856]
  IKBKB (132417621): (RefSeq) inhibitor of nuclear factor kappa-B kinase subunit beta isoform X1 [K07209; EC 2.7.11.10]
  IKBKG (132418542): inhibitor of nuclear factor kappa-B kinase subunit gamma [K07210]
  132425974: tyrosine-protein phosphatase non-receptor type 11-like [K07293; EC 3.1.3.48]
  PTPN11 (132435914): (RefSeq) tyrosine-protein phosphatase non-receptor type 11 isoform X1 [K07293; EC 3.1.3.48]
  NCK1 (132425014): NCK adaptor protein 1 [K07365]
  TUBAL3 (132418951): (RefSeq) tubulin alpha chain-like 3 [K07374]
  132428350: tubulin alpha-4A chain [K07374]
  132428769: tubulin alpha-1D chain-like [K07374]
  132433649: tubulin alpha-1B chain [K07374]
  132433650: tubulin alpha-1A chain [K07374]
  132433651: tubulin alpha-1C chain-like [K07374]
  TUBA8 (132434364): (RefSeq) tubulin alpha-8 chain [K07374]
  132436074: tubulin alpha-3 chain-like [K07374]
  132436079: tubulin alpha-3 chain [K07374]
  132416269: tubulin beta-3 chain isoform X1 [K07375]
  TUBB4A (132422694): (RefSeq) tubulin beta-4A chain [K07375]
  TUBB4B (132426891): (RefSeq) tubulin beta-4B chain [K07375]
  TUBB (132432655): (RefSeq) tubulin beta chain [K07375]
  132432868: tubulin beta-2B chain [K07375]
  132432869: tubulin beta-2A chain [K07375]
  TUBB6 (132436123): (RefSeq) tubulin beta-6 chain [K07375]
  TUBB1 (132438971): (RefSeq) tubulin beta-1 chain [K07375]
  ARHGEF12 (132429458): Rho guanine nucleotide exchange factor 12 [K07532]
  RAB1A (132434853): Ras-related protein Rab-1A [K07874]
  132414886: ADP-ribosylation factor 1/2 [K07937]
  ARF1 (132422981): ADP-ribosylation factor 1/2 [K07937]
  ARF6 (132420296): ADP-ribosylation factor 6 [K07941]
  EZR (132436813): ezrin [K08007]
  LPAR5 (132434396): lysophosphatidic acid receptor 5 [K08390]
  132424235: cytochrome c-like [K08738]
  CXCL8 (132425411): interleukin-8 [K10030]
  TLR4 (132426530): toll-like receptor 4 [K10160]
  TLR5 (132424844): toll-like receptor 5 [K10168]
  MYH10 (132415205): myosin heavy chain 9/10/11/14 [K10352]
  MYH14 (132416365): myosin heavy chain 9/10/11/14 [K10352]
  MYH9 (132434047): myosin heavy chain 9/10/11/14 [K10352]
  MYH11 (132438029): myosin heavy chain 9/10/11/14 [K10352]
  MYO1D (132414723): (RefSeq) unconventional myosin-Id isoform X1 [K10356]
  MYO1C (132414793): (RefSeq) unconventional myosin-Ic isoform X1 [K10356]
  MYO1E (132420951): (RefSeq) unconventional myosin-Ie [K10356]
  MYO1F (132421779): (RefSeq) unconventional myosin-If [K10356]
  MYO1B (132428480): (RefSeq) unconventional myosin-Ib isoform X1 [K10356]
  MYO1G (132430880): (RefSeq) unconventional myosin-Ig [K10356]
  MYO1A (132434590): (RefSeq) unconventional myosin-Ia [K10356]
  MYO1H (132435952): (RefSeq) unconventional myosin-Ih [K10356]
  MYO5C (132419859): myosin V [K10357]
  MYO5A (132420991): myosin V [K10357]
  MYO5B (132436277): myosin V [K10357]
  MYO6 (132437097): myosin VI [K10358]
  NUCLEOLIN (132428304): (RefSeq) nucleolin isoform X1 [K11294]
  ARHGEF1 (132416917): Rho guanine nucleotide exchange factor 1 [K12330]
  ARHGEF11 (132438134): Rho guanine nucleotide exchange factor 11 [K12331]
  MYO10 (132423662): myosin X [K12559]
  ARHGEF2 (132437943): Rho guanine nucleotide exchange factor 2 [K12791]
  NLRP3 (132421888): NACHT, LRR and PYD domains-containing protein 3 [K12800]
  NAIP (132423514): baculoviral IAP repeat-containing protein 1 [K12807]
  NHERF1 (132414833): sodium/hydrogen exchange regulatory cofactor NHE-RF1 [K13365]
  SEC24A (132423276): protein transport protein SEC24 [K14007]
  SEC24B (132426103): protein transport protein SEC24 [K14007]
  SEC24D (132426132): protein transport protein SEC24 [K14007]
  SEC24C (132439922): protein transport protein SEC24 [K14007]
  BAK1 (132432086): Bcl-2 homologous antagonist/killer [K14021]
  ACTR2 (132434851): actin-related protein 2 [K17260]
  ROCK2 (132435116): (RefSeq) rho-associated protein kinase 2 [K17388; EC 2.7.11.39]
  CYTH1 (132415182): cytohesin [K18441]
  CYTH2 (132417091): cytohesin [K18441]
  CYTH4 (132434055): cytohesin [K18441]
  CYTH3 (132438356): cytohesin [K18441]
  ACTR3 (132428682): actin-related protein 3 [K18584]
  ACTR3B (132431321): actin-related protein 3 [K18584]
  WIPF2 (132414904): WAS/WASL-interacting protein [K19475]
  WIPF1 (132428546): WAS/WASL-interacting protein [K19475]
  WIPF3 (132431101): WAS/WASL-interacting protein [K19475]
  BAIAP2L1 (132438334): BAI1-associated protein 2-like protein 1 [K20127]
  TMED10 (132420105): p24 family protein delta-1 [K20352]
  TMBIM6 (132433662): Bax inhibitor 1 [K21889]
  WASL (132431174): neural Wiskott-Aldrich syndrome protein [K23612]
  ABI1 (132421044): abl interactor 1 [K23649]
